Glycosphingolipid biosynthesis - globo and isoglobo series - Echinococcus granulosus (hydatid tapeworm)
KEGG pathway egl00603
Organism: Echinococcus granulosus (hydatid tapeworm) (Eukaryotes > Animals > other Protostomes > Flatworms)
The steps and any description are KEGG's general ones. This genome's genes are matched to them by orthology.
Only part of this genome's gene assignments is listed here.
Class: Metabolism > Glycan biosynthesis and metabolism

Reactions:
  Globoside => Globotriaosylceramide. H2O + Globoside <=> N-Acetyl-D-galactosamine + Globotriaosylceramide (R05963, EC 3.2.1.52). Catalysed by hexosaminidase: EGR_00505.
